sulfite oxidation III

Organism: Brachypodium distachyon
Source: BrachyCyc Gramene table (computationally predicted pathway/genome database)

Steps:
1. sulfite + AMP + an oxidized electron carrier + 2 H+ => adenosine 5'-phosphosulfate + a reduced two electron carrier (EC 1.8.99.2; ADENYLYLSULFATE-REDUCTASE-RXN)
   enzyme: sulfate reduction, encoded by BRADI1G26530
2. adenosine 5'-phosphosulfate + diphosphate => H+ + sulfate + ATP (EC 2.7.7.4; SULFATE-ADENYLYLTRANS-RXN)
   enzyme: sulfate assimilation, encoded by BRADI5G01950, BRADI1G09030

Genes (3): BRADI1G26530, BRADI5G01950, BRADI1G09030

Identifier: PWY-5278
Pathway class: Sulfite Oxidation
Linked pathways: sulfite -> sulfide oxidation III (siroheme sulfite reductase)
Expected taxonomic range: Bacteria
Evidence in the reference record: computational

Summary (from the reference record of this pathway):
General Background

Sulfite plays a key role in oxidative sulfur metabolism. It can derived from multiple sources: first, sulfite is the main intermediate in the oxidation of sulfur compounds to sulfate [PMID 11557133]. In purple sulfur bacteria such as Allochromatium vinosum, the oxidation of hydrogen sulfide and thiosulfate results in formation of intracellular sulfur globules, which are oxidized to sulfite by the Dsr system (see superpathway of sulfide oxidation (phototrophic sulfur bacteria)).

A second source for sulfite is the desulfonation of organic compounds by enzymes like EC 2.3.3.15, sulfoacetaldehyde acetyltransferase (Xsc) (see sulfoacetaldehyde degradation I).

A third source is extracellular sulfite retrieved from the environment. Free sulfite in the periplasm (which most likely exists as hydrogen sulfite) is bound to the SoxYZ protein complex in the form of [a SoxY protein]-L-cysteine-S-sulfinate. The binding acts to shield components of the periplasm from chemical reactions with sulfite, and may also be required for delivering the sulfite to a transporter that exports it into the cytoplasm for oxidation [PMID 24030319]. Some microorganisms (such as Sulfitobacter species) can use sulfite as their sole electron source [PMID 10319472].

Enzymes that catalyze the direct oxidation of sulfite to sulfate are molybdenum hydroxylases, and belong to the sulfite oxidase family, which includes both sulfite-oxidizing enzymes and plant assimilatory nitrate reductases (such as the sulfite oxidase of Arabidopsis thaliana col). The best characterized members of this family are sulfite oxidases from avian and mammalian sources. However, these enzymes differ from the bacterial enzymes in that they can use oxygen as an electron acceptor (see EC 1.8.3.1, sulfite oxidase).

Some sulfite oxidizing enzyme are located in the periplasm. The best characterized enzyme from this group is sulfite dehydrogenase (SOR) from Starkeya novella, which contains a molybdopyranopterin cofactor (see sulfite oxidation I (sulfite oxidoreductase)). Another well-characterized periplasmic enzyme is the Sox enzyme system (such as that from Paracoccus pantotrophus). It has been shown that this system can oxidize sulfite in vitro, but it is not clear whether it functions in vivo as a sulfite-oxidizing enzyme [PMID 10940005, 11425697]).

Other enzyme systems that oxidize sulfite are located in the cytoplasm. Two general mechanisms for sulfite oxidation in the cytoplasm have been described: a direct oxidation by a membrane-bound iron-sulfur molybdoprotein (this pathway) and an indirect, AMP-dependent oxidation via the intermediate adenosine 5'-phosphosulfate (APS) (see sulfite oxidation II and sulfite oxidation III) [PMID 11557133]. The direct oxidation route is much more prevalent, but the two mechanisms are present simultaneously in many organisms, including β and γ proteobacteria ( Thiobacillus thioparus, Allochromatium vinosum, Thiobacillus denitrificans, Beggiatoa), green sulfur bacteria ( Chlorobium), Gram-positive bacteria ( Sulfobacillus thermosulfidooxidans) and even archaea ( Acidianus ambivalens) [PMID 11557133].

While many organisms possess only the direct mechanism, the only examples for organisms that possess only the non-direct mechanism are found in the bacterial endosymbionts of invertebrates [Nelson95].

About This Pathway

Two variations are known for the non-direct sulfite oxidation pathway. Both variations share the same first step, the AMP-dependent oxidation of sulfite to adenosine 5'-phosphosulfate, which is catalyzed by the enzyme APS reductase. The pathways differ in the second step. In one variation (depicted here) the AMP moiety of APS is transferred to diphosphate by dissimilatory sulfate adenylyltransferase, generating sulfate and ATP, while in the other variation the AMP-moiety is transfered to phosphate by the enzyme adenylylsulfate:phosphate adenylyltransferase (APAT), generating sulfate and ADP (see sulfite oxidation II). The APS pathways can operate in both directions (see sulfate reduction IV (dissimilatory)), and were discovered originally in sulfate-reducing organisms [PMID 14484819]. When operating in sulfite oxidation mode, they result in substrate level phosphorylation, and may provide the bacteria with energy [PMID 4972376].

The oxidation of sulfite by the indirect pathway occurs in the cytoplasm. The first enzyme of the pathway, APS reductase, has been described as either a soluble enzyme, or a membrane bound enzyme. The other enzymes are soluble [PMID 11557133]. Even though the enzyme dissimilatory sulfate adenylyltransferase has only been isolated from few sulfur-oxidizers (but many sulfate-reducers), this pathway has been demonstrated in several slfur-oxidizing bacteria, including Allochromatium vinosum [PMID 10939523], Chlorobium limicola, Thiocapsa roseopersicina, Thiobacillus thioparus, and Thiobacillus denitrificans ( [PMID 11685375, 9308173, 11557133] and references therein).
